A KEGG organism pathway
Organism: Oxyura jamaicensis (ruddy duck) (Eukaryotes > Animals > Birds > Anseriformes)
The steps and any description are KEGG's general ones. This genome's genes are matched to them by orthology.
Only part of this genome's gene assignments is listed here.

[Interactions and regulation (reference wiring, genes placed by orthology)]
* Ultra-long-chain omega-hydroxy fatty acid binds 118157057 [DSG4].

[Genes]
* SPTLC1 (118155981): serine palmitoyltransferase [K00654; EC 2.3.1.50]
* SPTLC3 (118164898): serine palmitoyltransferase [K00654; EC 2.3.1.50]
* SPTLC2 (118167582): serine palmitoyltransferase [K00654; EC 2.3.1.50]
* FURIN (118157730): furin [K01349; EC 3.4.21.75]
* CAPN1 (118158801): calpain-1 [K01367; EC 3.4.22.52]
* CAPN11 (118165334): calpain-1 [K01367; EC 3.4.22.52]
* HAL (118174221): histidine ammonia-lyase [K01745; EC 4.3.1.3]
* PPP2R2C (118165616): serine/threonine-protein phosphatase 2A regulatory subunit B [K04354]
* PPP2R2B (118174020): serine/threonine-protein phosphatase 2A regulatory subunit B [K04354]
* PPP2R2A (118177403): serine/threonine-protein phosphatase 2A regulatory subunit B [K04354]
* PPP2CB (118166078): serine/threonine-protein phosphatase 2A catalytic subunit [K04382; EC 3.1.3.16]
* PPP2CA (118174010): serine/threonine-protein phosphatase 2A catalytic subunit [K04382; EC 3.1.3.16]
* KDSR (118162202): 3-dehydrosphinganine reductase [K04708; EC 1.1.1.102]
* 118176959: transglutaminase 3 [K05620; EC 2.3.2.13]
* CLDN3 (118158099): claudin [K06087]
* 118158100: claudin [K06087]
* 118158101: claudin [K06087]
* CLDN14 (118160211): claudin [K06087]
* CLDN34 (118160382): claudin [K06087]
* 118160696: claudin [K06087]
* 118160697: claudin [K06087]
* CLDN12 (118161636): claudin [K06087]
* CLDN10 (118162797): claudin [K06087]
* CLDN20 (118164670): claudin [K06087]
* CLDN2 (118165706): claudin [K06087]
* 118165829: claudin [K06087]
* 118166869: claudin [K06087]
* CLDN23 (118167043): claudin [K06087]
* CLDN11 (118171397): claudin [K06087]
* CLDN1 (118171538): claudin [K06087]
* CLDN16 (118171685): claudin [K06087]
* CLDN18 (118171764): claudin [K06087]
* CLDN5 (118174977): claudin [K06087]
* CLDN19 (118177155): claudin [K06087]
* 118177156: claudin [K06087]
* CLDN25 (118178052): claudin [K06087]
* OCLN (118158757): occludin [K06088]
* COL4A2 (118162052): collagen type IV alpha [K06237]
* COL4A1 (118162067): collagen type IV alpha [K06237]
* COL4A5 (118166059): collagen type IV alpha [K06237]
* COL4A6 (118166061): collagen type IV alpha [K06237]
* COL4A4 (118171515): collagen type IV alpha [K06237]
* COL4A3 (118171516): collagen type IV alpha [K06237]
* LAMA3 (118162237): laminin, alpha 3/5 [K06240]
* LAMA5 (118176722): laminin, alpha 3/5 [K06240]
* LAMB3 (118178395): laminin, beta 3 [K06244]
* LAMC2 (118170991): laminin, gamma 2 [K06246]
* ITGA6 (118170333): integrin alpha 6 [K06485]
* ITGB4 (118175690): integrin beta 4 [K06525]
* 118157057: desmoglein-4-like [K07599]
* COL17A1 (118168814): collagen type XVII alpha [K07603]
* 118158403: keratin, type I cytoskeletal 14 [K07604]
* ST14 (118177891): suppressor of tumorigenicity protein 14 [K08670; EC 3.4.21.109]
* EPHX2 (118165083): soluble epoxide hydrolase / lipid-phosphate phosphatase [K08726; EC 3.3.2.10, 3.1.3.76]
* SLC27A1 (118155444): solute carrier family 27 (fatty acid transporter), member 1/4 [K08745; EC 6.2.1.-]
* SLC27A4 (118175249): solute carrier family 27 (fatty acid transporter), member 1/4 [K08745; EC 6.2.1.-]
* ELOVL1 (118170497): elongation of very long chain fatty acids protein 1 [K10247; EC 2.3.1.199]
* ELOVL4 (118163959): elongation of very long chain fatty acids protein 4 [K10249; EC 2.3.1.199]
* DSP (118162367): desmoplakin [K10381]
* EVPL (118175673): envoplakin [K10383]
* PPL (118174194): periplakin [K10386]
* PLEC (118161718): plectin [K10388]
* PPP2R3B (118160241): serine/threonine-protein phosphatase 2A regulatory subunit B'' [K11583]
* PPP2R3C (118168694): serine/threonine-protein phosphatase 2A regulatory subunit B'' [K11583]
* PPP2R3A (118171550): serine/threonine-protein phosphatase 2A regulatory subunit B'' [K11583]
* PPP2R5A (118163953): serine/threonine-protein phosphatase 2A regulatory subunit B' [K11584]
* PPP2R5D (118165155): serine/threonine-protein phosphatase 2A regulatory subunit B' [K11584]
* PPP2R5C (118167948): serine/threonine-protein phosphatase 2A regulatory subunit B' [K11584]
* PPP2R5E (118168020): serine/threonine-protein phosphatase 2A regulatory subunit B' [K11584]
* ABHD5 (118162119): abhydrolase domain-containing protein 5 [K13699; EC 2.3.1.51]
* GBA2 (118156262): non-lysosomal glucosylceramidase [K17108; EC 3.2.1.45]
* S100A16 (118178333): protein S100-A16 [K23768]
* CERS3 (118172305): very-long-chain ceramide synthase / ultra-long-chain ceramide synthase [K24622; EC 2.3.1.297, 2.3.1.298]

Name of this pathway: Cornified envelope formation - Oxyura jamaicensis (ruddy duck)
KEGG pathway oja04382
Class: Organismal Systems > Development and regeneration
